MapMan bin: Photosynthesis > photophosphorylation > chlororespiration > NADH dehydrogenase-like (NDH) complex > subcomplex A > component NdhH
Species: Lactuca sativa
Database: MapMan bin assignment (PLAZA 5.0)
Identifier: 1.1.8.1.2.1
Parent bin: Photosynthesis > photophosphorylation > chlororespiration > NADH dehydrogenase-like (NDH) complex > subcomplex A

Genes assigned to this bin (3):
- Lsat_1_v5_gn_4_33860
- Lsat_1_v5_gn_9_115440
- Lsat_1_v5_gn_9_49240
